# RNA biosynthesis > RNA polymerase II-dependent transcription

Organism: Avicennia marina
Source: MapMan bin assignment (PLAZA 5.0)

RNA biosynthesis > RNA polymerase II-dependent transcription > RNA polymerase-II assembly and nuclear import (5):
- MSTRG.18513
- MSTRG.12116
- MSTRG.15631
- MSTRG.25034
- MSTRG.20379

RNA biosynthesis > RNA polymerase II-dependent transcription > RNA polymerase-II phosphorylation/dephosphorylation (15):
MSTRG.7306, MSTRG.510, MSTRG.7900, MSTRG.596, MSTRG.19018, MSTRG.16202, MSTRG.14757, MSTRG.7456, MSTRG.26284, MSTRG.3375, MSTRG.14683, MSTRG.5584, MSTRG.2393, MSTRG.12418, MSTRG.8001

RNA biosynthesis > RNA polymerase II-dependent transcription > transcription initiation (36):
MSTRG.9000, MSTRG.25587, MSTRG.17603, MSTRG.9283, MSTRG.24270, MSTRG.26430, MSTRG.6641, MSTRG.26127, MSTRG.4375, MSTRG.14836, MSTRG.5082, MSTRG.6539, MSTRG.12004, MSTRG.11830, MSTRG.25456, MSTRG.24318, MSTRG.7170, MSTRG.21222, MSTRG.20493, MSTRG.13096, MSTRG.16686, MSTRG.11971, MSTRG.9288, MSTRG.14163, MSTRG.21138,
MSTRG.6415, MSTRG.5323, MSTRG.16971, MSTRG.2567, MSTRG.13036, MSTRG.6416, MSTRG.12423, MSTRG.25207, MSTRG.18228, MSTRG.27758, MSTRG.10811

RNA biosynthesis > RNA polymerase II-dependent transcription > transcription co-activation (86):
- MSTRG.20446
- MSTRG.16793
- MSTRG.13110
- MSTRG.24365
- MSTRG.14437
- MSTRG.7223
- MSTRG.10319
- MSTRG.21575
- MSTRG.2704
- MSTRG.11013
- MSTRG.17627
- MSTRG.18035
- MSTRG.24047
- MSTRG.20832
- MSTRG.18872
- MSTRG.16613
- MSTRG.20025
- MSTRG.25811
- MSTRG.20209
- MSTRG.4644
- MSTRG.9370
- MSTRG.20974
- MSTRG.10651
- MSTRG.27575
- MSTRG.9386
- MSTRG.12201
- MSTRG.11835
- MSTRG.11214
- MSTRG.9875
- MSTRG.16520
- MSTRG.13644
- MSTRG.17267
- MSTRG.17987
- MSTRG.25825
- MSTRG.8396
- MSTRG.26291
- MSTRG.24865
- MSTRG.19785
- MSTRG.20450
- MSTRG.2255
- MSTRG.6331
- MSTRG.3136
- MSTRG.26597
- MSTRG.10034
- MSTRG.9062
- MSTRG.22833
- MSTRG.3985
- MSTRG.22579
- MSTRG.15445
- MSTRG.7613
- MSTRG.22534
- MSTRG.10879
- MSTRG.1444
- MSTRG.13291
- MSTRG.23481
- MSTRG.7999
- MSTRG.13963
- MSTRG.13119
- MSTRG.7305
- MSTRG.5329
- MSTRG.16690
- MSTRG.14096
- MSTRG.18214
- MSTRG.22399
- MSTRG.20933
- MSTRG.21637
- MSTRG.18512
- MSTRG.6966
- MSTRG.2958
- MSTRG.17471
- MSTRG.16796
- MSTRG.21673
- MSTRG.2832
- MSTRG.6002
- MSTRG.4655
- MSTRG.2713
- MSTRG.5865
- MSTRG.26448
- MSTRG.19487
- MSTRG.15568
- MSTRG.5828
- MSTRG.14036
- MSTRG.10496
- MSTRG.9521
- MSTRG.3360
- MSTRG.23687

RNA biosynthesis > RNA polymerase II-dependent transcription > transcription elongation (24):
MSTRG.1036, MSTRG.10530, MSTRG.11357, MSTRG.11903, MSTRG.1376, MSTRG.13895, MSTRG.17981, MSTRG.19961, MSTRG.2215, MSTRG.22929, MSTRG.22981, MSTRG.22984, MSTRG.25043, MSTRG.26461, MSTRG.27253, MSTRG.2871, MSTRG.3723, MSTRG.4752, MSTRG.6300, MSTRG.7310, MSTRG.745, MSTRG.8876, MSTRG.9191, MSTRG.9971

RNA biosynthesis > RNA polymerase II-dependent transcription > transcription termination (10):
MSTRG.10871, MSTRG.17494, MSTRG.20463, MSTRG.23987, MSTRG.25999, MSTRG.420, MSTRG.4714, MSTRG.618, MSTRG.7875, MSTRG.9435

RNA biosynthesis > RNA polymerase II-dependent transcription > upstream transcription pausing (2):
MSTRG.11738, MSTRG.14000

Identifier: 15.3
Parent bin: RNA biosynthesis
Child terms with annotated genes: RNA biosynthesis > RNA polymerase II-dependent transcription > RNA polymerase-II assembly and nuclear import (5); RNA biosynthesis > RNA polymerase II-dependent transcription > RNA polymerase-II phosphorylation/dephosphorylation (15); RNA biosynthesis > RNA polymerase II-dependent transcription > transcription initiation (36); RNA biosynthesis > RNA polymerase II-dependent transcription > transcription co-activation (86); RNA biosynthesis > RNA polymerase II-dependent transcription > transcription elongation (24); RNA biosynthesis > RNA polymerase II-dependent transcription > transcription termination (10); RNA biosynthesis > RNA polymerase II-dependent transcription > upstream transcription pausing (2)
